# Lipopolysaccharide biosynthesis - Marinimicrobium sp. C6131
KEGG pathway mke00540
Organism: Marinimicrobium sp. C6131 (Prokaryotes > Bacteria > other Gammaproteobacteria > Marinimicrobium)
Genes are placed on KEGG's reference pathway by orthology. The organism may not use every step.
Class: Metabolism > Glycan biosynthesis and metabolism

## KDO2-lipid A biosynthesis, Raetz pathway, LpxL-LpxM type (module M00060, partly present)
1. UDP-N-acetyl-alpha-D-glucosamine => UDP-3-O-(3-hydroxytetradecanoyl)-N-acetylglucosamine. (3R)-3-Hydroxytetradecanoyl-[acyl-carrier protein] + UDP-N-acetyl-alpha-D-glucosamine <=> Acyl-carrier protein + UDP-3-O-(3-hydroxytetradecanoyl)-N-acetylglucosamine (R04567, EC 2.3.1.129). Catalysed by UDP-N-acetylglucosamine acyltransferase: lpxA (OOT55_07260).
2. UDP-3-O-(3-hydroxytetradecanoyl)-N-acetylglucosamine => UDP-3-O-(3-hydroxytetradecanoyl)-D-glucosamine. UDP-3-O-(3-hydroxytetradecanoyl)-N-acetylglucosamine + H2O <=> UDP-3-O-(3-hydroxytetradecanoyl)-D-glucosamine + Acetate (R04587, EC 3.5.1.108). Catalysed by UDP-3-O-[3-hydroxymyristoyl] N-acetylglucosamine deacetylase: lpxC (OOT55_08495).
3. UDP-3-O-(3-hydroxytetradecanoyl)-D-glucosamine => UDP-2,3-bis(3-hydroxytetradecanoyl)glucosamine. UDP-3-O-(3-hydroxytetradecanoyl)-D-glucosamine + (3R)-3-Hydroxytetradecanoyl-[acyl-carrier protein] <=> UDP-2,3-bis(3-hydroxytetradecanoyl)glucosamine + Acyl-carrier protein (R04550, EC 2.3.1.191). Catalysed by UDP-3-O-[3-hydroxymyristoyl] glucosamine N-acyltransferase: lpxD (OOT55_07270).
4. UDP-2,3-bis(3-hydroxytetradecanoyl)glucosamine => Lipid X. UDP-2,3-bis(3-hydroxytetradecanoyl)glucosamine + H2O <=> UMP + Lipid X (R04549, EC 3.6.1.54). Catalysed by UDP-2,3-diacylglucosamine hydrolase: lpxH (OOT55_04395).
5. UDP-2,3-bis(3-hydroxytetradecanoyl)glucosamine + Lipid X => Lipid A disaccharide. UDP-2,3-bis(3-hydroxytetradecanoyl)glucosamine + Lipid X <=> UDP + Lipid A disaccharide (R04606, EC 2.4.1.182). Catalysed by lipid-A-disaccharide synthase: lpxB (OOT55_07255).
6. Lipid A disaccharide => 2,3,2'3'-Tetrakis(3-hydroxytetradecanoyl)-D-glucosaminyl-1,6-beta-D-glucosamine 1,4'-bisphosphate. ATP + Lipid A disaccharide <=> ADP + 2,3,2'3'-Tetrakis(3-hydroxytetradecanoyl)-D-glucosaminyl-1,6-beta-D-glucosamine 1,4'-bisphosphate (R04657, EC 2.7.1.130). Catalysed by tetraacyldisaccharide 4'-kinase: lpxK (OOT55_05765).
7. 2,3,2'3'-Tetrakis(3-hydroxytetradecanoyl)-D-glucosaminyl-1,6-beta-D-glucosamine 1,4'-bisphosphate => 3-Deoxy-D-manno-octulosonyl-lipid IV(A). 2,3,2'3'-Tetrakis(3-hydroxytetradecanoyl)-D-glucosaminyl-1,6-beta-D-glucosamine 1,4'-bisphosphate + CMP-3-deoxy-D-manno-octulosonate <=> 3-Deoxy-D-manno-octulosonyl-lipid IV(A) + CMP (R04658, EC 2.4.99.12). Catalysed by 3-deoxy-D-manno-octulosonic-acid transferase: waaA (OOT55_11225).
8. 3-Deoxy-D-manno-octulosonyl-lipid IV(A) => KDO2-lipid IVA. 3-Deoxy-D-manno-octulosonyl-lipid IV(A) + CMP-3-deoxy-D-manno-octulosonate <=> KDO2-lipid IVA + CMP (R05074, EC 2.4.99.13). Catalysed by 3-deoxy-D-manno-octulosonic-acid transferase: waaA.
9. KDO2-lipid IVA => Lauroyl-KDO2-lipid IV(A). Dodecanoyl-[acyl-carrier protein] + KDO2-lipid IVA <=> Lauroyl-KDO2-lipid IV(A) + Acyl-carrier protein (R05146, EC 2.3.1.241). Catalysed by Kdo2-lipid IVA lauroyltransferase/acyltransferase: lpxL (OOT55_02165), lpxL (OOT55_11005).
10. Lauroyl-KDO2-lipid IV(A) => KDO2-lipid A. Reaction R05075. No gene is listed for this step.

## Further reactions
3-Deoxy-D-manno-octulosonyl-lipid IV(A) => 4-O-Phospho-alpha-Kdo-(2->6)-lipid IVA. 3-Deoxy-D-manno-octulosonyl-lipid IV(A) + ATP <=> 4-O-Phospho-alpha-Kdo-(2->6)-lipid IVA + ADP (R09767, EC 2.7.1.166). Catalysed by 3-deoxy-D-manno-octulosonic acid kinase: OOT55_10965.
KDO2-lipid A => (S)-2-Hydroxymyristate-modified lipid A. KDO2-lipid A + 2-Oxoglutarate + Oxygen <=> (S)-2-Hydroxymyristate-modified lipid A + Succinate + CO2 (R12210, EC 1.14.11.-). Catalysed by beta-hydroxylase: OOT55_10680.
Octadecanoyl-[acyl-carrier protein] + H. pylori KDO2-lipid IVA <=> Stearoyl-KDO2-lipid IVA + Acyl-carrier protein (R12193, EC 2.3.1.-). Catalysed by Kdo2-lipid IVA lauroyltransferase/acyltransferase: lpxL.
3-Deoxy-D-manno-octulosonyl-lipid IV(A) + CMP-3-deoxy-D-manno-octulosonate <=> Di[3-deoxy-D-manno-octulosonyl]-lipid IV(A) + CMP (R06285, EC 2.4.99.13). Catalysed by 3-deoxy-D-manno-octulosonic-acid transferase: waaA.
